A KEGG organism pathway
Organism: Actinoplanes sichuanensis (Prokaryotes > Bacteria > Actinomycetota > Actinoplanes)
Genes are placed on KEGG's reference pathway by orthology. The organism may not use every step.

## Reaction sequence 1 (genes listed for only part of it)
1. Tetrahydrofolate <=> 5,10-Methylenetetrahydrofolate. 5,10-Methylenetetrahydrofolate + Glycine + H2O <=> Tetrahydrofolate + L-Serine (R00945, EC 2.1.2.1). Catalysed by glycine hydroxymethyltransferase: Q0Z83_097890, Q0Z83_083580.
2. 5,10-Methylenetetrahydrofolate <=> 5,10-Methenyltetrahydrofolate. 5,10-Methylenetetrahydrofolate + NADP+ <=> 5,10-Methenyltetrahydrofolate + NADPH (R01220, EC 1.5.1.5). Catalysed by methylenetetrahydrofolate dehydrogenase (NADP+) / methenyltetrahydrofolate cyclohydrolase: Q0Z83_101590.
3. 5,10-Methenyltetrahydrofolate <=> 10-Formyltetrahydrofolate. 5,10-Methenyltetrahydrofolate + H2O <=> 10-Formyltetrahydrofolate + H+ (R01655, EC 3.5.4.9). Catalysed by methylenetetrahydrofolate dehydrogenase (NADP+) / methenyltetrahydrofolate cyclohydrolase: Q0Z83_101590.
4. 10-Formyltetrahydrofolate <=> Tetrahydrofolate. Reaction R00943. No gene is listed for this step.

## Further reactions
5-Methyltetrahydrofolate <=> Tetrahydrofolate. 5-Methyltetrahydrofolate + L-Homocysteine <=> Tetrahydrofolate + L-Methionine (R00946, EC 2.1.1.13). Catalysed by 5-methyltetrahydrofolate--homocysteine methyltransferase: metH (Q0Z83_070010).
Tetrahydrofolate <=> 5,10-Methylenetetrahydrofolate. [Protein]-S8-aminomethyldihydrolipoyllysine + Tetrahydrofolate <=> Dihydrolipoylprotein + 5,10-Methylenetetrahydrofolate + Ammonia (R04125, EC 2.1.2.10). Catalysed by glycine cleavage system T protein (aminomethyltransferase): gcvT_1 (Q0Z83_011860), gcvT_2 (Q0Z83_073480).
5,10-Methylenetetrahydrofolate <=> Dihydrofolate. dUMP + 5,10-Methylenetetrahydrofolate <=> Dihydrofolate + dTMP (R02101, EC 2.1.1.45). Catalysed by thymidylate synthase: Q0Z83_101820.
Dihydrofolate <=> Tetrahydrofolate. Tetrahydrofolate + NAD+ <=> Dihydrofolate + NADH + H+ (R00936, EC 1.5.1.3). Catalysed by dihydrofolate reductase: Q0Z83_101830.
Dihydrofolate <=> Tetrahydrofolate. Tetrahydrofolate + NADP+ <=> Dihydrofolate + NADPH + H+ (R00939, EC 1.5.1.3). Catalysed by dihydrofolate reductase: Q0Z83_101830.
5,10-Methylenetetrahydrofolate => 5-Methyltetrahydrofolate. 5-Methyltetrahydrofolate + NAD+ <=> 5,10-Methylenetetrahydrofolate + NADH + H+ (R07168, EC 1.5.1.54). Catalysed by methylenetetrahydrofolate reductase (NADH): metF (Q0Z83_072550).
5,10-Methenyltetrahydrofolate => Folinic acid. Folinic acid <=> 5,10-Methenyltetrahydrofolate + H2O (R02300, EC 2.1.2.10). Catalysed by glycine cleavage system T protein (aminomethyltransferase): gcvT_1, gcvT_2.
Folinic acid => 5,10-Methenyltetrahydrofolate. ATP + Folinic acid + H+ <=> ADP + Orthophosphate + 5,10-Methenyltetrahydrofolate (R02301, EC 6.3.3.2). Catalysed by 5-formyltetrahydrofolate cyclo-ligase: Q0Z83_094560.
5,10-Methenyltetrahydrofolate => Tetrahydrofolate. 5'-Phosphoribosylglycinamide + 5,10-Methenyltetrahydrofolate + H2O <=> 5'-Phosphoribosyl-N-formylglycinamide + Tetrahydrofolate (R04326, EC 2.1.2.2). Catalysed by phosphoribosylglycinamide formyltransferase 1: purN (Q0Z83_080800).
10-Formyltetrahydrofolate => Tetrahydrofolate. 10-Formyltetrahydrofolate + H2O <=> Formate + Tetrahydrofolate (R00944, EC 3.5.1.10). Catalysed by formyltetrahydrofolate deformylase: purU (Q0Z83_052460).
10-Formyltetrahydrofolate => Tetrahydrofolate. L-Methionyl-tRNA + 10-Formyltetrahydrofolate <=> Tetrahydrofolate + N-Formylmethionyl-tRNA (R03940, EC 2.1.2.9). Catalysed by methionyl-tRNA formyltransferase: fmt (Q0Z83_107930).
10-Formyltetrahydrofolate <=> Tetrahydrofolate. 10-Formyltetrahydrofolate + 5'-Phosphoribosylglycinamide <=> Tetrahydrofolate + 5'-Phosphoribosyl-N-formylglycinamide (R04325, EC 2.1.2.2). Catalysed by phosphoribosylglycinamide formyltransferase 1: purN.
10-Formyltetrahydrofolate <=> Tetrahydrofolate. 10-Formyltetrahydrofolate + 1-(5'-Phosphoribosyl)-5-amino-4-imidazolecarboxamide <=> Tetrahydrofolate + 1-(5'-Phosphoribosyl)-5-formamido-4-imidazolecarboxamide (R04560, EC 2.1.2.3). Catalysed by phosphoribosylaminoimidazolecarboxamide formyltransferase / IMP cyclohydrolase: purH (Q0Z83_080790).
Folate => Tetrahydrofolate. Tetrahydrofolate + 2 NAD+ <=> Folate + 2 NADH + 2 H+ (R00937, EC 1.5.1.3). Catalysed by dihydrofolate reductase: Q0Z83_101830.
Folate => Tetrahydrofolate. Tetrahydrofolate + 2 NADP+ <=> Folate + 2 NADPH + 2 H+ (R00940, EC 1.5.1.3). Catalysed by dihydrofolate reductase: Q0Z83_101830.
Folate <=> Dihydrofolate. Dihydrofolate + NAD+ <=> Folate + NADH + H+ (R02235, EC 1.5.1.3). Catalysed by dihydrofolate reductase: Q0Z83_101830.
Folate <=> Dihydrofolate. Dihydrofolate + NADP+ <=> Folate + NADPH + H+ (R02236, EC 1.5.1.3). Catalysed by dihydrofolate reductase: Q0Z83_101830.

This pathway is One carbon pool by folate - Actinoplanes sichuanensis.
KEGG pathway asic00670
Class: Metabolism > Metabolism of cofactors and vitamins

## Modules complete in this genome
Tetrahydrofolate biosynthesis, GTP => THF (M00126)
Methionine degradation (M00035)
Cysteine biosynthesis, homocysteine + serine => cysteine (M00338)
Betaine biosynthesis, choline => betaine (M00555)
Glycine cleavage system (M00621)
